Organism: Solanum tuberosum
Source: MapMan bin assignment (Mercator4 v7, UniTato)

Genes assigned to this bin (1):
- Soltu.DM.12G025840

MapMan bin: RNA homeostasis > post-transcriptional regulator activities > other posttranscriptional regulator activities > CWF19-type post-transcriptional regulator
Identifier: 16.6.5.2
Parent bin: RNA homeostasis > post-transcriptional regulator activities > other posttranscriptional regulator activities
